A KEGG organism pathway
Organism: Paracoccus stylophorae (Prokaryotes > Bacteria > Alphaproteobacteria > Paracoccus)
Projected from a reference pathway through KEGG orthologs, so not all of it need apply to this organism.

Reaction sequence 1 (genes listed for only part of it):
1. GTP => 2,5-Diamino-6-(5-phospho-D-ribosylamino)pyrimidin-4(3H)-one. GTP + 4 H2O <=> Formate + 2,5-Diamino-6-(5-phospho-D-ribosylamino)pyrimidin-4(3H)-one + 2 Orthophosphate (R00425, EC 3.5.4.25). Catalysed by GTP cyclohydrolase II: ribA (JHW45_00585); 3,4-dihydroxy 2-butanone 4-phosphate synthase / GTP cyclohydrolase II: ribB (JHW45_05915).
2. 2,5-Diamino-6-(5-phospho-D-ribosylamino)pyrimidin-4(3H)-one => 5-Amino-6-(5'-phosphoribosylamino)uracil. 2,5-Diamino-6-(5-phospho-D-ribosylamino)pyrimidin-4(3H)-one + H2O <=> 5-Amino-6-(5'-phosphoribosylamino)uracil + Ammonia (R03459, EC 3.5.4.26). Catalysed by diaminohydroxyphosphoribosylaminopyrimidine deaminase / 5-amino-6-(5-phosphoribosylamino)uracil reductase: ribD (JHW45_05890).
3. 5-Amino-6-(5'-phosphoribosylamino)uracil => 5-Amino-6-(5'-phospho-D-ribitylamino)uracil. 5-Amino-6-(5'-phospho-D-ribitylamino)uracil + NADP+ <=> 5-Amino-6-(5'-phosphoribosylamino)uracil + NADPH + H+ (R03458, EC 1.1.1.193). Catalysed by diaminohydroxyphosphoribosylaminopyrimidine deaminase / 5-amino-6-(5-phosphoribosylamino)uracil reductase: ribD.
4. 5-Amino-6-(5'-phospho-D-ribitylamino)uracil => 5-Amino-6-(1-D-ribitylamino)uracil. Reaction R07280. No gene is listed for this step.
5. New starting compound: D-Ribulose 5-phosphate => L-3,4-Dihydroxybutan-2-one 4-phosphate. D-Ribulose 5-phosphate <=> L-3,4-Dihydroxybutan-2-one 4-phosphate + Formate (R07281, EC 4.1.99.12). Catalysed by 3,4-dihydroxy 2-butanone 4-phosphate synthase / GTP cyclohydrolase II: ribB.
6. 5-Amino-6-(1-D-ribitylamino)uracil + L-3,4-Dihydroxybutan-2-one 4-phosphate => 6,7-Dimethyl-8-(D-ribityl)lumazine. 5-Amino-6-(1-D-ribitylamino)uracil + L-3,4-Dihydroxybutan-2-one 4-phosphate <=> 6,7-Dimethyl-8-(D-ribityl)lumazine + 2 H2O + Orthophosphate (R04457, EC 2.5.1.78). Catalysed by 6,7-dimethyl-8-ribityllumazine synthase: JHW45_05920, JHW45_10825.
7. 6,7-Dimethyl-8-(D-ribityl)lumazine => Riboflavin. 2 6,7-Dimethyl-8-(D-ribityl)lumazine <=> Riboflavin + 5-Amino-6-(1-D-ribitylamino)uracil (R00066, EC 2.5.1.9). Catalysed by riboflavin synthase: JHW45_05910.
8. Riboflavin => FMN. ATP + Riboflavin <=> ADP + FMN (R00549, EC 2.7.1.26). Catalysed by riboflavin kinase / FMN adenylyltransferase: JHW45_08815.
9. FMN => FAD. ATP + FMN <=> Diphosphate + FAD (R00161, EC 2.7.7.2). Catalysed by riboflavin kinase / FMN adenylyltransferase: JHW45_08815.

Name of this pathway: Riboflavin metabolism - Paracoccus stylophorae
KEGG pathway pstl00740
Class: Metabolism > Metabolism of cofactors and vitamins
